Organism: Aegilops tauschii
Source: MapMan bin assignment (PLAZA 5.0)

Genes assigned to this bin (2):
- AET5Gv20262200
- AET3Gv20496900

MapMan bin: Amino acid metabolism > biosynthesis > shikimate family > shikimate pathway > 3-dehydroquinate dehydratase and shikimate dehydrogenase
Identifier: 4.1.5.1.3
Parent bin: Amino acid metabolism > biosynthesis > shikimate family > shikimate pathway
